4 hydroxyphenylacetate catabolism in Phycicoccus dokdonensis DSM 22329
Subsystem of EMBL GEMs Phycicoccus dokdonensis DSM 22329, a genome-scale metabolic model of Phycicoccus dokdonensis DSM 22329. It holds 7 reactions and 4 genes.
The model file names no subsystems; reactions are grouped by the subsystem or pathway that their identifiers have in BiGG, VMH, KEGG or MetaCyc, so a group may be only a fragment of its pathway.

- H+ + NADH + O2 + 4-Hydroxyphenylacetate => H2O + NAD+ + 3-4-Dihydroxyphenylacetate in the cytosol. 4 hydroxyphenylacetate 3 monooxygenase nadh (EC 1.14.14.9), encoded by WP_091788963.1.
- O2 + 3-4-Dihydroxyphenylacetate => H+ + 2-Hydroxy-5-carboxymethylmuconate-Semialdehyde in the cytosol. 3 4 dihydroxyphenylacetate 2 3 dioxygenase (EC 1.13.11.15), no gene assigned.
- H2O + NAD+ + 2-Hydroxy-5-carboxymethylmuconate-Semialdehyde => 2 H+ + NADH + 5-Carboxymethyl-2-hydroxymuconate in the cytosol. 4 carboxy 2 hydroxymuconate 6 semialdehyde dehydrogenase (EC 1.2.1.60), encoded by WP_091785469.1.
- 5-Carboxymethyl-2-hydroxymuconate => 5-Carboxy-2-oxohept-3-enedioate in the cytosol. 5 carboxymethyl 2 hydroxymuconate delta isomerase (EC 5.3.3.10), no gene assigned.
- H+ + 5-Carboxy-2-oxohept-3-enedioate => CO2 + 2-Hydroxyhepta-2-4-dienedioate in the cytosol. 5 carboxy 2 oxohept 3 enedioate decarboxylation, encoded by WP_091780620.1.
- H2O + 2-Hydroxyhepta-2-4-dienedioate => 4-Hydroxy-2-ketopimelate in the cytosol. 2hh24dd hydratase, no gene assigned.
- 4-Hydroxy-2-ketopimelate => Pyruvate + Succinic semialdehyde in the cytosol. 4h2kpi Lyase (EC 4.1.2.52), encoded by WP_091789751.1.